Regulon: Manes.08G134500 targets
Species: Manihot esculenta
Database: PlantRegMap
Method: promoter motif matches that lie in conserved elements or pass the FunTFBS conservation filter

Targets with a functional binding site (FunTFBS) (27):
Manes.15G176400 Manes.02G016400 Manes.01G056900 Manes.17G055700 Manes.03G004500 Manes.12G071600 Manes.06G112600 Manes.02G146300 Manes.06G073900 Manes.02G128600 Manes.05G026700 Manes.06G028200 Manes.06G064000 Manes.07G095000 Manes.17G046300 Manes.01G247500 Manes.06G103400 Manes.12G071100 Manes.12G087700 Manes.07G130100 Manes.12G070900 Manes.04G146400 Manes.11G082000 Manes.08G019800 Manes.10G152300
Manes.01G239000 Manes.05G172200

Targets with a motif in a conserved element (292):
Manes.01G024300 Manes.01G035000 Manes.01G044800 Manes.01G070000 Manes.01G092100 Manes.01G094200 Manes.01G118200 Manes.01G123100 Manes.01G131300 Manes.01G151800 Manes.01G160800 Manes.01G170300 Manes.01G172100 Manes.01G185500 Manes.01G203800 Manes.01G212300 Manes.01G226600 Manes.01G228300 Manes.01G229900 Manes.01G231500 Manes.01G239500 Manes.01G249900 Manes.02G000900 Manes.02G006000 Manes.02G032500
Manes.02G075300 Manes.02G076700 Manes.02G080700 Manes.02G089900 Manes.02G094300 Manes.02G110500 Manes.02G116100 Manes.02G116200 Manes.02G119900 Manes.02G126600 Manes.02G163700 Manes.02G192400 Manes.03G021500 Manes.03G049500 Manes.03G082900 Manes.03G085600 Manes.03G148800 Manes.03G149600 Manes.03G165300 Manes.03G168700 Manes.03G168800 Manes.03G178900 Manes.03G183300 Manes.03G201700 Manes.04G008500
Manes.04G011400 Manes.04G012600 Manes.04G015200 Manes.04G030400 Manes.04G059500 Manes.04G061500 Manes.04G071500 Manes.04G074700 Manes.04G076400 Manes.04G085200 Manes.04G088800 Manes.04G094200 Manes.04G124900 Manes.04G129900 Manes.04G130000 Manes.04G146100 Manes.04G156300 Manes.05G004000 Manes.05G008500 Manes.05G013500 Manes.05G015700 Manes.05G016200 Manes.05G016300 Manes.05G018300 Manes.05G061400
Manes.05G065300 Manes.05G071500 Manes.05G089600 Manes.05G090500 Manes.05G106400 Manes.05G118400 Manes.05G121400 Manes.05G124100 Manes.05G133600 Manes.05G134900 Manes.05G135800 Manes.05G142000 Manes.05G152700 Manes.05G154200 Manes.05G174500 Manes.05G176700 Manes.05G180400 Manes.05G180500 Manes.06G025200 Manes.06G054300 Manes.06G066900 Manes.06G072800 Manes.06G078900 Manes.06G086000 Manes.06G086100
Manes.06G089800 Manes.06G090100 Manes.06G091600 Manes.06G093900 Manes.06G103300 Manes.06G113600 Manes.06G116400 Manes.06G121500 Manes.06G133400 Manes.06G135400 Manes.06G139100 Manes.06G139900 Manes.06G153300 Manes.06G156400 Manes.06G159400 Manes.06G163500 Manes.06G164600 Manes.06G176700 Manes.07G020100 Manes.07G035300 Manes.07G044900 Manes.07G049000 Manes.07G071800 Manes.07G110100 Manes.07G138500
Manes.07G140200 Manes.07G142100 Manes.08G031700 Manes.08G074200 Manes.08G080600 Manes.08G081300 Manes.08G097500 Manes.08G100100 Manes.08G105900 Manes.08G108900 Manes.08G135000 Manes.08G152500 Manes.08G159000 Manes.08G171000 Manes.09G032500 Manes.09G035600 Manes.09G045300 Manes.09G046800 Manes.09G095800 Manes.09G117100 Manes.09G145600 Manes.09G177500 Manes.10G007200 Manes.10G007600 Manes.10G017800
Manes.10G025500 Manes.10G029300 Manes.10G033600 Manes.10G036200 Manes.10G037400 Manes.10G044900 Manes.10G051200 Manes.10G052900 Manes.10G080100 Manes.10G083200 Manes.10G090700 Manes.10G094400 Manes.10G111600 Manes.10G123200 Manes.11G006200 Manes.11G006900 Manes.11G017400 Manes.11G038100 Manes.11G038200 Manes.11G086600 Manes.11G093000 Manes.11G123500 Manes.11G125200 Manes.11G125300 Manes.11G126600
Manes.11G137200 Manes.11G153300 Manes.11G159200 Manes.12G006900 Manes.12G009600 Manes.12G026400 Manes.12G031300 Manes.12G034900 Manes.12G048000 Manes.12G065000 Manes.12G066300 Manes.12G067400 Manes.12G088600 Manes.12G097000 Manes.12G107400 Manes.12G116800 Manes.12G137700 Manes.13G024500 Manes.13G025100 Manes.13G031100 Manes.13G035400 Manes.13G035500 Manes.13G037700 Manes.13G045100 Manes.13G069600
Manes.13G094700 Manes.13G115000 Manes.13G127100 Manes.13G128800 Manes.14G002800 Manes.14G002900 Manes.14G003100 Manes.14G003500 Manes.14G007500 Manes.14G017100 Manes.14G018500 Manes.14G024200 Manes.14G035300 Manes.14G043300 Manes.14G048200 Manes.14G054600 Manes.14G056200 Manes.14G056300 Manes.14G056800 Manes.14G062200 Manes.14G065100 Manes.14G079000 Manes.14G086200 Manes.14G092500 Manes.14G095800
Manes.14G100300 Manes.14G100600 Manes.14G102600 Manes.14G106500 Manes.14G108200 Manes.14G116200 Manes.14G161500 Manes.15G005200 Manes.15G006600 Manes.15G018800 Manes.15G033100 Manes.15G039300 Manes.15G039700 Manes.15G040500 Manes.15G078200 Manes.15G099000 Manes.15G107900 Manes.15G117300 Manes.15G120900 Manes.15G136100 Manes.15G138500 Manes.15G145700 Manes.15G155900 Manes.16G006000 Manes.16G019700
Manes.16G020700 Manes.16G022500 Manes.16G033300 Manes.16G033400 Manes.16G039600 Manes.16G060500 Manes.16G080600 Manes.16G087300 Manes.16G091300 Manes.16G095000 Manes.16G097800 Manes.16G115300 Manes.16G115400 Manes.16G126900 Manes.16G132600 Manes.17G008700 Manes.17G017500 Manes.17G040600 Manes.17G047300 Manes.17G058500 Manes.17G081900 Manes.17G089300 Manes.17G096600 Manes.17G107800 Manes.17G108500
Manes.17G119500 Manes.18G005900 Manes.18G018200 Manes.18G021600 Manes.18G037900 Manes.18G041100 Manes.18G049600 Manes.18G051100 Manes.18G058400 Manes.18G058900 Manes.18G081400 Manes.18G089700 Manes.18G091300 Manes.18G095000 Manes.18G101300 Manes.S008600 Manes.S086100
